Glycogen biosynthesis in Thauera propionica

Class: Glycan biosynthesis. Proteins placed by automatic annotation (unreviewed entries).

Member: glucose-1-phosphate adenylyltransferase (EC 2.7.7.27). Genes: glgC (CGK74_06670, A0A235EZK7)
  alpha-D-glucose 1-phosphate + ATP + H(+) = ADP-alpha-D-glucose + diphosphate [RHEA:12120]
Member: starch synthase (EC 2.4.1.21). Genes: glgA (CGK74_06665, A0A235EZJ4)
  [(1->4)-alpha-D-glucosyl](n) + ADP-alpha-D-glucose = [(1->4)-alpha-D-glucosyl](n+1) + ADP + H(+) [RHEA:18189]
Other members. Genes: glgB (CGK74_06685, A0A235EZU0)
